Organism: Thermococcus siculi. Proteins placed by automatic annotation (unreviewed entries).

Sub-pathway: uracil from uridine (phosphorylase route)
Step 1 of 1: uridine phosphorylase (EC 2.4.2.3); pyrimidine-nucleoside phosphorylase (EC 2.4.2.2). Genes: A3L11_05105 (A0A2Z2MLG0)
  uridine + phosphate = alpha-D-ribose 1-phosphate + uracil [RHEA:24388]

Sub-pathway: UMP from uracil
Step 1 of 1: uracil phosphoribosyltransferase (EC 2.4.2.9). Genes: upp (A3L11_05330, A0A2Z2MLK1)
  UMP + diphosphate = 5-phospho-alpha-D-ribose 1-diphosphate + uracil [RHEA:13017]

Pathway: UMP biosynthesis via salvage pathway (pyrimidine metabolism) in Thermococcus siculi.
